# Chlorocyclohexane and chlorobenzene degradation - Aurantiacibacter atlanticus
KEGG pathway ery00361
Organism: Aurantiacibacter atlanticus (Prokaryotes > Bacteria > Alphaproteobacteria > Aurantiacibacter)
The steps and any description are KEGG's general ones. This genome's genes are matched to them by orthology.
Class: Metabolism > Xenobiotics biodegradation and metabolism

Reactions:
2,5-Dichloro-carboxymethylenebut-2-en-4-olide => 2,5-Dichloro-4-oxohex-2-enedioate. 2,5-Dichloro-carboxymethylenebut-2-en-4-olide + H2O <=> 2,5-Dichloro-4-oxohex-2-enedioate (R06835, EC 3.1.1.45). Catalysed by carboxymethylenebutenolidase: CP97_02135, CP97_00760.
Chloroacetic acid => Glycolate. Chloroacetic acid + H2O <=> Glycolate + Hydrochloric acid (R05287, EC 3.8.1.2). Catalysed by 2-haloacid dehalogenase: CP97_04040.
cis-2-Chloro-4-carboxymethylenebut-2-en-1,4-olide => 2-Chloromaleylacetate. cis-2-Chloro-4-carboxymethylenebut-2-en-1,4-olide + H2O <=> 2-Chloromaleylacetate (R05511, EC 3.1.1.45). Catalysed by carboxymethylenebutenolidase: CP97_02135, CP97_00760.
trans-4-Carboxymethylenebut-2-en-4-olide => 2-Maleylacetate. trans-4-Carboxymethylenebut-2-en-4-olide + H2O <=> 2-Maleylacetate (R06838, EC 3.1.1.45). Catalysed by carboxymethylenebutenolidase: CP97_02135, CP97_00760.
cis-4-Carboxymethylenebut-2-en-4-olide => 2-Maleylacetate. cis-4-Carboxymethylenebut-2-en-4-olide + H2O <=> 2-Maleylacetate (R03893, EC 3.1.1.45). Catalysed by carboxymethylenebutenolidase: CP97_02135, CP97_00760.
Protoanemonin => cis-Acetylacrylate. Protoanemonin + H2O <=> cis-Acetylacrylate (R05510, EC 3.1.1.45). Catalysed by carboxymethylenebutenolidase: CP97_02135, CP97_00760.
4-Chlorocatechol => 5-Chloro-2-hydroxymuconic semialdehyde. 4-Chlorocatechol + Oxygen <=> 5-Chloro-2-hydroxymuconic semialdehyde (R05406, EC 1.13.11.2). Catalysed by catechol 2,3-dioxygenase: CP97_14205.
2,3,5-Trichlorodienelactone => 2,3,5-Trichloromaleylacetate. 2,3,5-Trichlorodienelactone + H2O <=> 2,3,5-Trichloromaleylacetate (R09136, EC 3.1.1.45). Catalysed by carboxymethylenebutenolidase: CP97_02135, CP97_00760.
